One subsystem of EMBL GEMs Nioella sediminis JS7 11, a genome-scale metabolic model of Nioella sediminis JS7 11: 5 reactions and 7 genes.
The model file names no subsystems; reactions are grouped by the subsystem or pathway that their identifiers have in BiGG, VMH, KEGG or MetaCyc, so a group may be only a fragment of its pathway.

- Acetyl-CoA + Glyoxylate + H2O → CoA + H+ + L-Malate in the cytosol. Malate synthase (EC 2.3.3.9), encoded by WP_071690298.1.
- L-Malate + NADP+ → CO2 + NADPH + Pyruvate in the cytosol. Malic enzyme (NADP) (EC 1.1.1.40), encoded by WP_071690803.1 or WP_071691710.1.
- H2O + Diphosphate → H+ + 2 Phosphate in the cytosol. Inorganic diphosphatase (EC 3.6.1.1), encoded by WP_071688431.1 or WP_071688612.1 or WP_071688689.1.
- H2O + Inorganic triphosphate → H+ + Phosphate + Diphosphate in the cytosol. Inorganic triphosphatase (EC 3.6.1.25), encoded by WP_071688431.1 or WP_071688689.1.
- ATP + Oxaloacetate → ADP + CO2 + Phosphoenolpyruvate in the cytosol. Phosphoenolpyruvate carboxykinase (EC 4.1.1.49), encoded by WP_071691906.1.

Subsystem: Anaplerotic Reactions